A KEGG organism pathway
Organism: Edwardsiella hoshinae (Prokaryotes > Bacteria > Enterobacteria > Edwardsiella)
The steps and any description are KEGG's general ones. This genome's genes are matched to them by orthology.

Reaction sequence 1
(1) Acetyl-CoA <=> Acetyl phosphate. Acetyl-CoA + Orthophosphate <=> CoA + Acetyl phosphate (R00230, EC 2.3.1.8). Catalysed by phosphate acetyltransferase: A9798_05200.
(2) Acetyl phosphate <=> Acetate. ATP + Acetate <=> ADP + Acetyl phosphate (R00315, EC 2.7.2.1). Catalysed by acetate kinase: A9798_05205.

Further reactions
  L-Cysteate => Taurine. L-Cysteate <=> Taurine + CO2 (R01682, EC 4.1.1.15). Catalysed by glutamate decarboxylase: A9798_02865, A9798_12620.
  Taurine => 5-L-Glutamyl-taurine. (5-L-Glutamyl)-peptide + Taurine <=> Peptide + 5-L-Glutamyl-taurine (R01687, EC 2.3.2.2). Catalysed by gamma-glutamyltranspeptidase / glutathione hydrolase: A9798_04595.
  L-Alanine <=> Pyruvate. L-Alanine + NAD+ + H2O <=> Pyruvate + Ammonia + NADH + H+ (R00396, EC 1.4.1.1). Catalysed by alanine dehydrogenase: A9798_04110.
  3-Sulfino-L-alanine => Hypotaurine. 3-Sulfino-L-alanine <=> Hypotaurine + CO2 (R02466, EC 4.1.1.15). Catalysed by glutamate decarboxylase: A9798_02865, A9798_12620.

Compounds on the reference map, across all species
Pyruvate; Acetyl-CoA; L-Glutamate; 2-Oxoglutarate; Acetate; L-Alanine; Acetaldehyde; Sulfite; L-Cysteine; Acetyl phosphate; Taurine; L-Cysteate; Hypotaurine; Sulfoacetaldehyde; 3-Sulfino-L-alanine; Cysteamine; Taurocyamine; N-Phosphotaurocyamine; Taurocholate; 2-Hydroxyethanesulfonate; 5-L-Glutamyl-taurine; Aminoacetaldehyde; Sulfoacetate; Sulfoacetyl-CoA

This pathway is Taurine and hypotaurine metabolism - Edwardsiella hoshinae.
KEGG pathway eho00430
Class: Metabolism > Metabolism of other amino acids

Modules complete in this genome
  Phosphate acetyltransferase-acetate kinase pathway, acetyl-CoA => acetate (M00579)

Related pathways
  Cysteine and methionine metabolism; Cyanoamino acid metabolism; Glutathione metabolism; Pyruvate metabolism; Sulfur metabolism
